# Nucleotide excision repair - Tenebrio molitor (yellow mealworm)
KEGG pathway tmol03420
Organism: Tenebrio molitor (yellow mealworm) (Eukaryotes > Animals > Insects > Coleoptera)
Projected from a reference pathway through KEGG orthologs, so not all of it need apply to this organism.
Only part of this genome's gene assignments is listed here.
Class: Genetic Information Processing > Replication and repair

Genes
- Cdk7 (138136055): cyclin-dependent kinase 7 [K02202; EC 2.7.11.22, 2.7.11.23]
- DNApol-epsilon255 (138124963): DNA polymerase epsilon subunit 1 [K02324; EC 2.7.7.7]
- DNApol-epsilon58 (138122602): DNA polymerase epsilon subunit 2 [K02325; EC 2.7.7.7]
- Chrac-14 (138141562): DNA polymerase epsilon subunit 3 [K02326; EC 2.7.7.7]
- PolD1 (138134336): DNA polymerase delta subunit 1 [K02327; EC 2.7.7.7]
- PolD2 (138139371): DNA polymerase delta subunit 2 [K02328]
- RpII215 (138123818): DNA-directed RNA polymerase II subunit RPB1 [K03006; EC 2.7.7.6]
- Polr2L (138135863): DNA-directed RNA polymerases I, II, and III subunit RPABC5 [K03007]
- Rpb11 (138126697): DNA-directed RNA polymerase II subunit RPB11 [K03008]
- Rpb12 (138131711): DNA-directed RNA polymerases I, II, and III subunit RPABC4 [K03009]
- RpII140 (138126559): DNA-directed RNA polymerase II subunit RPB2 [K03010; EC 2.7.7.6]
- RpII33 (138132350): DNA-directed RNA polymerase II subunit RPB3 [K03011]
- Rpb5 (138124013): DNA-directed RNA polymerases I, II, and III subunit RPABC1 [K03013]
- RpII18 (138131237): DNA-directed RNA polymerases I, II, and III subunit RPABC2 [K03014]
- Rpb7 (138132008): DNA-directed RNA polymerase II subunit RPB7 [K03015]
- Rpb8 (138124528): DNA-directed RNA polymerases I, II, and III subunit RPABC3 [K03016]
- RpII15 (138128390): DNA-directed RNA polymerase II subunit RPB9 [K03017]
- Tfb1 (138132473): transcription initiation factor TFIIH subunit 1 [K03141]
- Ssl1 (138125446): transcription initiation factor TFIIH subunit 2 [K03142]
- Tfb4 (138125765): transcription initiation factor TFIIH subunit 3 [K03143]
- mrn (138123429): transcription initiation factor TFIIH subunit 4 [K03144]
- 138124977: DNA polymerase delta subunit 3 [K03504]
- Roc1a (138133669): E3 ubiquitin-protein ligase RBX1 [K03868; EC 2.3.2.32]
- PCNA (138123760): proliferating cell nuclear antigen [K04802]
- CycH (138123276): cyclin H [K06634]
- 138126759: replication protein A 70 kDa DNA-binding subunit-like [K07466]
- RPA1 (138126761): (RefSeq) replication protein A 70 kDa DNA-binding subunit [K07466]
- Cul4 (138140338): cullin 4 [K10609]
- pic (138123994): DNA damage-binding protein 1 [K10610]
- DNAlig1 (138122404): DNA ligase 1 [K10747; EC 6.5.1.1, 6.5.1.6, 6.5.1.7]
- Gnf1 (138131875): replication factor C subunit 1 [K10754]
- RfC4 (138134273): replication factor C subunit 2/4 [K10755]
- 138138465: replication factor C subunit 2/4 [K10755]
- RfC38 (138137823): replication factor C subunit 3/5 [K10756]
- RfC3 (138137825): replication factor C subunit 3/5 [K10756]
- 138129885: xeroderma pigmentosum group C-complementing protein [K10838]
- Xpc (138129886): xeroderma pigmentosum group C-complementing protein [K10838]
- Rad23 (138128085): UV excision repair protein RAD23 [K10839]
- 138123229: DNA excision repair protein ERCC-6 [K10841]
- Mat1 (138123470): CDK-activating kinase assembly factor MAT1 [K10842]
- hay (138140086): DNA excision repair protein ERCC-3 [K10843; EC 5.6.2.4]
- Xpd (138141186): DNA excision repair protein ERCC-2 [K10844; EC 5.6.2.3]
- Tfb5 (138139363): TFIIH basal transcription factor complex TTD-A subunit [K10845]
- mus201 (138130977): DNA excision repair protein ERCC-5 [K10846]
- 138136894: DNA-repair protein complementing XP-A cells [K10847]
- Xpac (138139755): DNA-repair protein complementing XP-A cells [K10847]
- mei-9 (138130747): DNA excision repair protein ERCC-4 [K10848; EC 3.1.-.-]
- Ercc1 (138136951): DNA excision repair protein ERCC-1 [K10849]
- 138139573: DNA-directed RNA polymerase II subunit GRINL1A [K21987]
